Fe-Mo cofactor biosynthesis in Candidatus Accumulibacter cognatus

Class: Cofactor biosynthesis. Proteins placed by automatic annotation (unreviewed entries).

Other members. Genes: nifB (AW06_002978, A0A080M4I0)
